Organism: Brevundimonas alba. Proteins placed by automatic annotation (unreviewed entries).

Sub-pathway: (R)-lactate from methylglyoxal
Step 2 of 2: hydroxyacylglutathione hydrolase (EC 3.1.2.6). Genes: gloB (GGQ87_000513, A0A7X5YKN9)
  an S-(2-hydroxyacyl)glutathione + H2O = a 2-hydroxy carboxylate + glutathione + H(+) [RHEA:21864]

Pathway: methylglyoxal degradation (secondary metabolite metabolism) in Brevundimonas alba.
